Fatty acid degradation - Streptomyces albidoflavus
KEGG pathway salb00071
Organism: Streptomyces albidoflavus (Prokaryotes > Bacteria > Actinomycetota > Streptomyces)
Derived from the reference map by orthology, which does not show that the pathway is active here.
Class: Metabolism > Lipid metabolism

beta-Oxidation (module M00087, complete in this genome)
(1) Palmitoyl-CoA => trans-Hexadec-2-enoyl-CoA. Palmitoyl-CoA + FAD <=> trans-Hexadec-2-enoyl-CoA + FADH2 (R01279, EC 1.3.3.6, 1.3.8.7, 1.3.8.8). Catalysed by acyl-CoA oxidase: XNR_2339, XNR_5735; acyl-CoA dehydrogenase: XNR_5133; long-chain-acyl-CoA dehydrogenase: XNR_0302, XNR_4214.
(2) trans-Hexadec-2-enoyl-CoA <=> (S)-3-Hydroxyhexadecanoyl-CoA. (S)-3-Hydroxyhexadecanoyl-CoA <=> trans-Hexadec-2-enoyl-CoA + H2O (R04738, EC 4.2.1.17). Catalysed by enoyl-CoA hydratase: XNR_0150, XNR_1381; 3-hydroxyacyl-CoA dehydrogenase / enoyl-CoA hydratase / 3-hydroxybutyryl-CoA epimerase: XNR_0300.
(3) (S)-3-Hydroxyhexadecanoyl-CoA <=> 3-Oxopalmitoyl-CoA. (S)-3-Hydroxyhexadecanoyl-CoA + NAD+ <=> 3-Oxopalmitoyl-CoA + NADH + H+ (R04737, EC 1.1.1.35). Catalysed by 3-hydroxyacyl-CoA dehydrogenase / enoyl-CoA hydratase / 3-hydroxybutyryl-CoA epimerase: XNR_0300.
(4) 3-Oxopalmitoyl-CoA <=> Tetradecanoyl-CoA + Acetyl-CoA. Tetradecanoyl-CoA + Acetyl-CoA <=> CoA + 3-Oxopalmitoyl-CoA (R03991, EC 2.3.1.16). Catalysed by acetyl-CoA acyltransferase: XNR_0766.
(5) Tetradecanoyl-CoA => trans-Tetradec-2-enoyl-CoA. Tetradecanoyl-CoA + FAD <=> trans-Tetradec-2-enoyl-CoA + FADH2 (R03990, EC 1.3.3.6, 1.3.8.7, 1.3.8.8). Catalysed by acyl-CoA oxidase: XNR_2339, XNR_5735; acyl-CoA dehydrogenase: XNR_5133; long-chain-acyl-CoA dehydrogenase: XNR_0302, XNR_4214.
(6) trans-Tetradec-2-enoyl-CoA <=> (S)-3-Hydroxytetradecanoyl-CoA. (S)-3-Hydroxytetradecanoyl-CoA <=> trans-Tetradec-2-enoyl-CoA + H2O (R04740, EC 4.2.1.17). Catalysed by enoyl-CoA hydratase: XNR_0150, XNR_1381; 3-hydroxyacyl-CoA dehydrogenase / enoyl-CoA hydratase / 3-hydroxybutyryl-CoA epimerase: XNR_0300.
(7) (S)-3-Hydroxytetradecanoyl-CoA <=> 3-Oxotetradecanoyl-CoA. (S)-3-Hydroxytetradecanoyl-CoA + NAD+ <=> 3-Oxotetradecanoyl-CoA + NADH (R04739, EC 1.1.1.35). Catalysed by 3-hydroxyacyl-CoA dehydrogenase / enoyl-CoA hydratase / 3-hydroxybutyryl-CoA epimerase: XNR_0300.
(8) 3-Oxotetradecanoyl-CoA <=> Lauroyl-CoA + Acetyl-CoA. Lauroyl-CoA + Acetyl-CoA <=> CoA + 3-Oxotetradecanoyl-CoA (R03858, EC 2.3.1.16). Catalysed by acetyl-CoA acyltransferase: XNR_0766.
(9) Lauroyl-CoA => 2-trans-Dodecenoyl-CoA. Lauroyl-CoA + FAD <=> 2-trans-Dodecenoyl-CoA + FADH2 (R03857, EC 1.3.3.6, 1.3.8.7, 1.3.8.8). Catalysed by acyl-CoA oxidase: XNR_2339, XNR_5735; acyl-CoA dehydrogenase: XNR_5133; long-chain-acyl-CoA dehydrogenase: XNR_0302, XNR_4214.
(10) 2-trans-Dodecenoyl-CoA <=> (S)-3-Hydroxydodecanoyl-CoA. (S)-3-Hydroxydodecanoyl-CoA <=> 2-trans-Dodecenoyl-CoA + H2O (R04170, EC 4.2.1.17). Catalysed by enoyl-CoA hydratase: XNR_0150, XNR_1381; 3-hydroxyacyl-CoA dehydrogenase / enoyl-CoA hydratase / 3-hydroxybutyryl-CoA epimerase: XNR_0300.
(11) (S)-3-Hydroxydodecanoyl-CoA <=> 3-Oxododecanoyl-CoA. (S)-3-Hydroxydodecanoyl-CoA + NAD+ <=> 3-Oxododecanoyl-CoA + NADH + H+ (R04741, EC 1.1.1.35). Catalysed by 3-hydroxyacyl-CoA dehydrogenase / enoyl-CoA hydratase / 3-hydroxybutyryl-CoA epimerase: XNR_0300.
(12) 3-Oxododecanoyl-CoA <=> Decanoyl-CoA + Acetyl-CoA. Decanoyl-CoA + Acetyl-CoA <=> CoA + 3-Oxododecanoyl-CoA (R04742, EC 2.3.1.16). Catalysed by acetyl-CoA acyltransferase: XNR_0766.
(13) Decanoyl-CoA => trans-Dec-2-enoyl-CoA. Decanoyl-CoA + FAD <=> trans-Dec-2-enoyl-CoA + FADH2 (R04754, EC 1.3.3.6, 1.3.8.7, 1.3.8.8). Catalysed by acyl-CoA oxidase: XNR_2339, XNR_5735; acyl-CoA dehydrogenase: XNR_5133; long-chain-acyl-CoA dehydrogenase: XNR_0302, XNR_4214.
(14) trans-Dec-2-enoyl-CoA <=> (S)-Hydroxydecanoyl-CoA. (S)-Hydroxydecanoyl-CoA <=> trans-Dec-2-enoyl-CoA + H2O (R04744, EC 4.2.1.17). Catalysed by enoyl-CoA hydratase: XNR_0150, XNR_1381; 3-hydroxyacyl-CoA dehydrogenase / enoyl-CoA hydratase / 3-hydroxybutyryl-CoA epimerase: XNR_0300.
(15) (S)-Hydroxydecanoyl-CoA <=> 3-Oxodecanoyl-CoA. Reaction R04743. No gene is listed for this step.
(16) 3-Oxodecanoyl-CoA <=> Octanoyl-CoA + Acetyl-CoA. Octanoyl-CoA + Acetyl-CoA <=> CoA + 3-Oxodecanoyl-CoA (R03778, EC 2.3.1.16). Catalysed by acetyl-CoA acyltransferase: XNR_0766.
(17) Octanoyl-CoA => trans-Oct-2-enoyl-CoA. Octanoyl-CoA + FAD <=> trans-Oct-2-enoyl-CoA + FADH2 (R03777, EC 1.3.3.6, 1.3.8.7, 1.3.8.8). Catalysed by acyl-CoA oxidase: XNR_2339, XNR_5735; acyl-CoA dehydrogenase: XNR_5133; long-chain-acyl-CoA dehydrogenase: XNR_0302, XNR_4214.
(18) trans-Oct-2-enoyl-CoA <=> (S)-3-Hydroxyoctanoyl-CoA. (S)-3-Hydroxyoctanoyl-CoA <=> trans-Oct-2-enoyl-CoA + H2O (R04746, EC 4.2.1.17). Catalysed by enoyl-CoA hydratase: XNR_0150, XNR_1381; 3-hydroxyacyl-CoA dehydrogenase / enoyl-CoA hydratase / 3-hydroxybutyryl-CoA epimerase: XNR_0300.
(19) (S)-3-Hydroxyoctanoyl-CoA <=> 3-Oxooctanoyl-CoA. (S)-3-Hydroxyoctanoyl-CoA + NAD+ <=> 3-Oxooctanoyl-CoA + NADH + H+ (R04745, EC 1.1.1.35). Catalysed by 3-hydroxyacyl-CoA dehydrogenase / enoyl-CoA hydratase / 3-hydroxybutyryl-CoA epimerase: XNR_0300.
(20) 3-Oxooctanoyl-CoA <=> Hexanoyl-CoA + Acetyl-CoA. Hexanoyl-CoA + Acetyl-CoA <=> CoA + 3-Oxooctanoyl-CoA (R04747, EC 2.3.1.16). Catalysed by acetyl-CoA acyltransferase: XNR_0766.
(21) Hexanoyl-CoA => trans-Hex-2-enoyl-CoA. Hexanoyl-CoA + FAD <=> trans-Hex-2-enoyl-CoA + FADH2 (R04751, EC 1.3.3.6, 1.3.8.7, 1.3.8.8). Catalysed by acyl-CoA oxidase: XNR_2339, XNR_5735; acyl-CoA dehydrogenase: XNR_5133; long-chain-acyl-CoA dehydrogenase: XNR_0302, XNR_4214.
(22) trans-Hex-2-enoyl-CoA <=> (S)-Hydroxyhexanoyl-CoA. (S)-Hydroxyhexanoyl-CoA <=> trans-Hex-2-enoyl-CoA + H2O (R04749, EC 4.2.1.17). Catalysed by enoyl-CoA hydratase: XNR_0150, XNR_1381; 3-hydroxyacyl-CoA dehydrogenase / enoyl-CoA hydratase / 3-hydroxybutyryl-CoA epimerase: XNR_0300.
(23) (S)-Hydroxyhexanoyl-CoA <=> 3-Oxohexanoyl-CoA. (S)-Hydroxyhexanoyl-CoA + NAD+ <=> 3-Oxohexanoyl-CoA + NADH + H+ (R04748, EC 1.1.1.35). Catalysed by 3-hydroxyacyl-CoA dehydrogenase / enoyl-CoA hydratase / 3-hydroxybutyryl-CoA epimerase: XNR_0300.
(24) 3-Oxohexanoyl-CoA <=> Butanoyl-CoA + Acetyl-CoA. Acetyl-CoA + Butanoyl-CoA <=> CoA + 3-Oxohexanoyl-CoA (R01177, EC 2.3.1.16, 2.3.1.9). Catalysed by acetyl-CoA C-acetyltransferase: XNR_1987, XNR_0217, XNR_1438, XNR_0301, XNR_3582; acetyl-CoA acyltransferase: XNR_0766.
(25) Butanoyl-CoA => Crotonoyl-CoA. Butanoyl-CoA + FAD <=> FADH2 + Crotonoyl-CoA (R01175, EC 1.3.3.6, 1.3.8.7). Catalysed by acyl-CoA oxidase: XNR_2339, XNR_5735; acyl-CoA dehydrogenase: XNR_5133.
(26) Crotonoyl-CoA <=> (S)-3-Hydroxybutanoyl-CoA. (S)-3-Hydroxybutanoyl-CoA <=> Crotonoyl-CoA + H2O (R03026, EC 4.2.1.17). Catalysed by enoyl-CoA hydratase: XNR_0150, XNR_1381; 3-hydroxyacyl-CoA dehydrogenase / enoyl-CoA hydratase / 3-hydroxybutyryl-CoA epimerase: XNR_0300.
(27) (S)-3-Hydroxybutanoyl-CoA <=> Acetoacetyl-CoA. (S)-3-Hydroxybutanoyl-CoA + NAD+ <=> Acetoacetyl-CoA + NADH + H+ (R01975, EC 1.1.1.35). Catalysed by 3-hydroxyacyl-CoA dehydrogenase / enoyl-CoA hydratase / 3-hydroxybutyryl-CoA epimerase: XNR_0300.
(28) Acetoacetyl-CoA <=> Acetyl-CoA. 2 Acetyl-CoA <=> CoA + Acetoacetyl-CoA (R00238, EC 2.3.1.16, 2.3.1.9). Catalysed by acetyl-CoA C-acetyltransferase: XNR_1987, XNR_0217, XNR_1438, XNR_0301, XNR_3582; acetyl-CoA acyltransferase: XNR_0766.

Further reactions
* Hexadecanoic acid <=> Palmitoyl-CoA. ATP + Hexadecanoic acid + CoA <=> AMP + Palmitoyl-CoA + Diphosphate (R01280, EC 6.2.1.3). Catalysed by long-chain-fatty-acid---CoA ligase: XNR_0583, XNR_0345, XNR_0403, XNR_4377, XNR_3583, XNR_4749, XNR_5131.
* (S)-3-Hydroxybutanoyl-CoA <=> (R)-3-Hydroxybutanoyl-CoA (R03276, EC 5.1.2.3). Catalysed by 3-hydroxyacyl-CoA dehydrogenase / enoyl-CoA hydratase / 3-hydroxybutyryl-CoA epimerase: XNR_0300.
* Glutaryl-CoA => Crotonoyl-CoA. Glutaryl-CoA + FAD <=> FADH2 + Crotonoyl-CoA + CO2 (R02487, EC 1.3.8.6). Catalysed by glutaryl-CoA dehydrogenase: XNR_4571.
* Primary alcohol <=> Aldehyde. Primary alcohol + NAD+ <=> Aldehyde + NADH + H+ (R00623, EC 1.1.1.1). Catalysed by S-(hydroxymethyl)glutathione dehydrogenase / alcohol dehydrogenase: XNR_5118; alcohol dehydrogenase, propanol-preferring: XNR_3104, XNR_5704, XNR_5598.
* Aldehyde <=> Fatty acid. Aldehyde + NAD+ + H2O <=> Fatty acid + NADH + H+ (R00631, EC 1.2.1.3). Catalysed by aldehyde dehydrogenase (NAD+): XNR_4007, XNR_3418.
* Oxidized rubredoxin => Reduced rubredoxin. 2 Reduced rubredoxin + NAD+ + H+ <=> 2 Oxidized rubredoxin + NADH (R02000, EC 1.18.1.3). Catalysed by 3-phenylpropionate/trans-cinnamate dioxygenase ferredoxin reductase component: XNR_4478, XNR_4772.

Compounds on the reference map, across all species
CoA; Acetyl-CoA; Aldehyde; Butanoyl-CoA; Palmitoyl-CoA; Fatty acid; Primary alcohol; Acyl-carrier protein; Hexadecanoic acid; Acetoacetyl-CoA; Reduced rubredoxin; Oxidized rubredoxin; Glutarate; Hexadecanal; Glutaryl-CoA; Long-chain fatty acid; 1-Hexadecanol; Crotonoyl-CoA; (S)-3-Hydroxybutanoyl-CoA; Alkane; Lauroyl-CoA; Octanoyl-CoA; Tetradecanoyl-CoA; L-Palmitoylcarnitine; 2-trans-Dodecenoyl-CoA; omega-Hydroxy fatty acid; (R)-3-Hydroxybutanoyl-CoA; alpha-Hydroxy fatty acid; (S)-3-Hydroxyhexadecanoyl-CoA; 3-Oxopalmitoyl-CoA; (S)-3-Hydroxytetradecanoyl-CoA; 3-Oxotetradecanoyl-CoA; (S)-3-Hydroxydodecanoyl-CoA; 3-Oxododecanoyl-CoA; (S)-Hydroxydecanoyl-CoA; 3-Oxodecanoyl-CoA; (S)-3-Hydroxyoctanoyl-CoA; 3-Oxooctanoyl-CoA; (S)-Hydroxyhexanoyl-CoA; 3-Oxohexanoyl-CoA; Hexanoyl-CoA; trans-Hex-2-enoyl-CoA; trans-Hexadec-2-enoyl-CoA; trans-Tetradec-2-enoyl-CoA; Decanoyl-CoA; trans-Dec-2-enoyl-CoA; trans-Oct-2-enoyl-CoA; trans,cis-Lauro-2,6-dienoyl-CoA; cis,cis-3,6-Dodecadienoyl-CoA; Long-chain acyl-[acyl-carrier protein]

Modules complete in this genome
* beta-Oxidation, acyl-CoA synthesis (M00086)
* beta-Oxidation (M00087)

Related pathways
* Citrate cycle (TCA cycle); Fatty acid biosynthesis; Glycerolipid metabolism; Glyoxylate and dicarboxylate metabolism; Butanoate metabolism
